Organism: Vairimorpha ceranae. Proteins placed by automatic annotation (unreviewed entries).

Member: tRNA (guanine(46)-N(7))-methyltransferase (EC 2.1.1.33). Genes: TRM8 (AAJ76_1000118784, A0A0F9YW72)
  guanosine(46) in tRNA + S-adenosyl-L-methionine = N(7)-methylguanosine(46) in tRNA + S-adenosyl-L-homocysteine [RHEA:42708]

Pathway: N(7)-methylguanine-tRNA biosynthesis (trna modification) in Vairimorpha ceranae.
